Glycine, serine and threonine metabolism in Listeria ivanovii (strain ATCC BAA-678 / PAM 55)
Subsystem of Path2Models BMID000000140283, a genome-scale metabolic model of Listeria ivanovii (strain ATCC BAA-678 / PAM 55). It holds 19 reactions and 30 genes.
The model assigns no subsystems; reactions are grouped by the KEGG pathway of their KEGG reaction, so a group may be only a fragment of its pathway. Arrows are two-way because the pipeline did not curate directions.

1. ATP:L-aspartate 4-phosphotransferase, EC 2.7.2.4
   ATP + L-aspartate(1-) ⇌ 4-phosphonato-L-aspartic acid(2-) + ADP  (intracellular)
   Genes: LIV_1172 or LIV_1395

2. L-Aspartate-4-semialdehyde:NADP+ oxidoreductase (phosphorylating), EC 1.2.1.11
   H(+) + 4-phosphonato-L-aspartic acid(2-) + NADPH ⇌ L-aspartate 4-semialdehyde + NADP(+) + phosphate  (intracellular)
   Genes: LIV_1396

3. L-Homoserine:NAD+ oxidoreductase, EC 1.1.1.3
   H(+) + NADH(2-) + L-aspartate 4-semialdehyde ⇌ L-homoserine zwitterion + NAD(+)  (intracellular)
   Genes: LIV_2457

4. ATP:L-homoserine O-phosphotransferase, EC 2.7.1.39
   H(+) + O-phosphonato-L-homoserine(2-) + ADP ⇌ ATP + L-homoserine zwitterion  (intracellular)
   Genes: LIV_2455

5. L-homoserine:NADP+ oxidoreductase, EC 1.1.1.3
   H(+) + L-aspartate 4-semialdehyde + NADPH ⇌ L-homoserine zwitterion + NADP(+)  (intracellular)
   Genes: LIV_2457

6. 3-Phospho-D-glycerate:NAD+ 2-oxidoreductase, EC 1.1.1.95
   H(+) + NADH(2-) + 3-phospho-hydroxypyruvate ⇌ 3-phospho-D-glycerate + NAD(+)  (intracellular)
   Genes: LIV_2757

7. 2-Phospho-D-glycerate 2,3-phosphomutase, EC 5.4.2.1, 5.4.2.4
   3-phospho-D-glycerate ⇌ 2-phospho-D-glycerate  (intracellular)
   Genes: LIV_0244 or LIV_0421 or LIV_0484 or LIV_0485 or LIV_0849 or LIV_1192 or LIV_2192 or LIV_2361

8. ATP:(R)-glycerate 3-phosphotransferase, EC 2.7.1.31
   H(+) + 3-phospho-D-glycerate + ADP ⇌ D-glycerate + ATP  (intracellular)
   Genes: LIV_2765

9. dihydrolipoylprotein:NAD+ oxidoreductase, EC 1.8.1.4
   H(+) + NADH(2-) + lipoylprotein ⇌ dihydrolipoylprotein + NAD(+)  (intracellular)
   Genes: LIV_1000 or LIV_1322

10. S-aminomethyldihydrolipoylprotein:(6S)-tetrahydrofolate aminomethyltransferase (ammonia-forming), EC 2.1.2.10
   NH4(+) + dihydrolipoylprotein + (6R)-5,10-methylenetetrahydrofolate ⇌ (6S)-5,6,7,8-tetrahydrofolate + S(8)-aminomethyldihydrolipoylprotein  (intracellular)
   Genes: LIV_1299 or LIV_2449

11. glycine:lipoylprotein oxidoreductase (decarboxylating and acceptor-aminomethylating), EC 1.4.4.2
   CO(2) + S(8)-aminomethyldihydrolipoylprotein ⇌ glycine + lipoylprotein  (intracellular)
   Genes: LIV_1300 or LIV_1301

12. 5,10-Methylenetetrahydrofolate:glycine hydroxymethyltransferase, EC 2.1.2.1
   (6R)-5,10-methylenetetrahydrofolate + H2O + glycine ⇌ L-serine + (6S)-5,6,7,8-tetrahydrofolate  (intracellular)
   Genes: LIV_2449 or LIV_1299

13. L-serine ammonia-lyase, EC 4.2.1.13, 4.3.1.15, 4.3.1.17, 4.3.1.19
   NH4(+) + pyruvate ⇌ L-serine  (intracellular)
   Genes: LIV_1788 or LIV_1789 or LIV_1972

14. L-serine hydro-lyase [adding 1-C-(indol-3-yl)glycerol 3-phosphate; L-tryptophan and glyceraldehyde-3-phosphate-forming], EC 4.2.1.20
   H2O + D-glyceraldehyde 3-phosphate + L-tryptophan zwitterion ⇌ L-serine + (1S,2R)-1-C-(indol-3-yl)glycerol 3-phosphate(2-)  (intracellular)
   Genes: LIV_1593 or LIV_1594

15. L-Serine:glyoxylate aminotransferase, EC 2.6.1.45
   L-serine + glyoxylate ⇌ glycine + 3-hydroxypyruvate  (intracellular)
   Genes: LIV_2449

16. 3-Phosphoserine:2-oxoglutarate aminotransferase, EC 2.6.1.52
   2-oxoglutarate + O-phospho-L-serine ⇌ 3-phospho-hydroxypyruvate + L-glutamate  (intracellular)
   Genes: LIV_2758

17. L-threonine ammonia-lyase (2-oxobutanoate-forming), EC 4.3.1.19
   NH4(+) + 2-oxobutanoate ⇌ L-threonine zwitterion  (intracellular)
   Genes: LIV_1972

18. O-phospho-L-homoserine phosphate-lyase (adding water;L-threonine-forming), EC 4.2.3.1, 4.2.99.2
   O-phosphonato-L-homoserine(2-) + H2O ⇌ L-threonine zwitterion + phosphate  (intracellular)
   Genes: LIV_2456

19. Trimethylaminoacetate:L-homosysteine S-methyltransferase, EC 2.1.1.5
   homocysteine zwitterion + betaine ⇌ N,N-dimethylglycine zwitterion + L-methionine zwitterion  (intracellular)
   Genes: LIV_1653 or LIV_1656

Genes: LIV_0244, LIV_0421, LIV_0484, LIV_0485, LIV_0849, LIV_1192, LIV_2192, LIV_2361, LIV_2765, LIV_2757, LIV_1172, LIV_1395, LIV_2758, LIV_2449, LIV_1299, LIV_1972, LIV_2456, LIV_1396, LIV_1788, LIV_1789, LIV_2455, LIV_1300, LIV_1301, LIV_2457, LIV_1000, LIV_1322, LIV_1593, LIV_1594, LIV_1653, LIV_1656